Organism: Pelagivirga sediminicola. Proteins placed by automatic annotation (unreviewed entries).

Sub-pathway: XMP from IMP
Step 1 of 1: IMP dehydrogenase (EC 1.1.1.205). Genes: guaB (DC366_00220, A0A2T7GAJ8)
  IMP + NAD(+) + H2O = XMP + NADH + H(+) [RHEA:11708]

Pathway: XMP biosynthesis via de novo pathway (purine metabolism) in Pelagivirga sediminicola.
